Cell division > cell cycle organisation > chromosome segregation > microtubule destabilizing motor protein (Kinesin-13)
Physcomitrium patens, MapMan bin assignment (MapMan store resource 542)

Identifier: 13.2.3.4
Parent bin: Cell division > cell cycle organisation > chromosome segregation

Genes assigned to this bin (3):
- pp3c10_6980v3.1
- pp3c14_9830v3.1
- pp3c1_27370v3.1
